Glycine, serine, alanine, and threonine metabolism in Escherichia coli ERR1203920
Subsystem of AGORA2 Escherichia coli ERR1203920, a genome-scale metabolic model of Escherichia coli ERR1203920, version 2.01. It holds 22 reactions and 25 genes.

- L-aspartate + ATP -> 4-Phospho-L-aspartate + ADP in the cytosol. aspartate kinase, irreversible, encoded by ERR1203920.contigs.RAST.CDS.3343 or ERR1203920.contigs.RAST.CDS.872 or ERR1203920.contigs.RAST.CDS.2638.
- L-Aspartate 4-semialdehyde + NADP+ + phosphate <-> 4-Phospho-L-aspartate + H+ + NADPH in the cytosol. aspartate-semialdehyde dehydrogenase (EC 1.2.1.11), encoded by ERR1203920.contigs.RAST.CDS.4266.
- Choline sulfate + H2O -> Choline + H+ + sulfate in the cytosol. Choline sulfate sulfohydrolase (EC 3.1.6.6), encoded by ERR1203920.contigs.RAST.CDS.1936.
- Choline + NAD+ -> betaine aldehyde + H+ + NADH in the cytosol. choline dehydrogenase (EC 1.1.1.-, 1.1.1.1), encoded by ERR1203920.contigs.RAST.CDS.938.
- betaine aldehyde + H2O + NAD+ -> glycine betaine + 2 H+ + NADH in the cytosol. betaine-aldehyde dehydrogenase (EC 1.2.1.8), encoded by ERR1203920.contigs.RAST.CDS.939.
- betaine aldehyde + H2O + NADP+ -> glycine betaine + 2 H+ + NADPH in the cytosol. betaine-aldehyde dehydrogenase (EC 1.2.1.8), encoded by ERR1203920.contigs.RAST.CDS.939.
- L-homoserine + NAD+ <-> L-Aspartate 4-semialdehyde + H+ + NADH in the cytosol. homoserine dehydrogenase (NADH) (EC 1.1.1.3), encoded by ERR1203920.contigs.RAST.CDS.3343 or ERR1203920.contigs.RAST.CDS.2638.
- L-homoserine + NADP+ <-> L-Aspartate 4-semialdehyde + H+ + NADPH in the cytosol. homoserine dehydrogenase (NADPH) (EC 1.1.1.3), encoded by ERR1203920.contigs.RAST.CDS.2638 or ERR1203920.contigs.RAST.CDS.3343.
- ATP + L-homoserine -> ADP + H+ + O-phosphonato-L-homoserine(2-) in the cytosol. homoserine kinase (EC 2.7.1.39), encoded by ERR1203920.contigs.RAST.CDS.2639.
- H2O + O-phosphonato-L-homoserine(2-) -> phosphate + L-threonine in the cytosol. Threonine Synthase (EC 4.2.3.1), encoded by ERR1203920.contigs.RAST.CDS.2640.
- L-threonine -> Acetaldehyde + Glycine in the cytosol. Threonine aldolase, encoded by ERR1203920.contigs.RAST.CDS.4832.
- Glycine + H+ + Lipoylprotein -> S-Aminomethyldihydrolipoylprotein + CO2 in the cytosol. glycine-cleavage complex (EC 1.4.4.2), encoded by ERR1203920.contigs.RAST.CDS.2299.
- S-Aminomethyldihydrolipoylprotein + 5,6,7,8-Tetrahydrofolate -> Dihydrolipolprotein + 5,10-Methylenetetrahydrofolate + Ammonium in the cytosol. glycine cleavage complex (EC 2.1.2.10), encoded by ERR1203920.contigs.RAST.CDS.2298 and ERR1203920.contigs.RAST.CDS.2297.
- Dihydrolipolprotein + NAD+ -> H+ + Lipoylprotein + NADH in the cytosol. glycine-cleavage complex (EC 1.8.1.4), encoded by ERR1203920.contigs.RAST.CDS.2761 or (ERR1203920.contigs.RAST.CDS.2298 and ERR1203920.contigs.RAST.CDS.2299) or (unknown gene and ERR1203920.contigs.RAST.CDS.2298 and unknown gene).
- L-serine + 5,6,7,8-Tetrahydrofolate <-> Glycine + H2O + 5,10-Methylenetetrahydrofolate in the cytosol. Glycine Hydroxymethyltransferase, Reversible (EC 2.1.2.1), encoded by ERR1203920.contigs.RAST.CDS.762.
- Acetyl-CoA + Glycine <-> L-2-amino-3-oxobutanoic acid + CoA in the cytosol. glycine C-acetyltransferase (EC 2.3.1.29), encoded by ERR1203920.contigs.RAST.CDS.1852.
- NAD+ + L-threonine -> L-2-amino-3-oxobutanoic acid + H+ + NADH in the cytosol. L-threonine dehydrogenase (EC 1.1.1.103), encoded by ERR1203920.contigs.RAST.CDS.1851.
- L-threonine -> 2-Oxobutanoate + Ammonium in the cytosol. L-Threonine Deaminase (EC 4.3.1.19), encoded by ERR1203920.contigs.RAST.CDS.2076 or ERR1203920.contigs.RAST.CDS.1080.
- 3-Phospho-D-glycerate + NAD+ <-> 3-phosphonatooxypyruvate(3-) + H+ + NADH in the cytosol. 3-Phospho-D-glycerateNAD+ 2-oxidoreductase (EC 1.1.1.95), encoded by ERR1203920.contigs.RAST.CDS.2374 or ERR1203920.contigs.RAST.CDS.2289.
- 3-phosphonatooxypyruvate(3-) + L-glutamate -> 2-Oxoglutarate + O-Phospho-L-serine in the cytosol. Phosphoserine Transaminase (EC 2.6.1.52), encoded by ERR1203920.contigs.RAST.CDS.1626.
- H2O + O-Phospho-L-serine -> phosphate + L-serine in the cytosol. Phosphoserine Phosphatase (L-Serine) (EC 3.1.3.3), encoded by ERR1203920.contigs.RAST.CDS.2620.
- D-serine -> Ammonium + Pyruvate in the cytosol. d_Serine deaminase (EC 4.3.1.18), encoded by ERR1203920.contigs.RAST.CDS.2546 or ERR1203920.contigs.RAST.CDS.1665.